# Protein modification > phosphorylation > TKL protein kinase superfamily > LRR-VIII protein kinase families

Organism: Miscanthus sinensis
Source: MapMan bin assignment (PLAZA 5.0)

Protein modification > phosphorylation > TKL protein kinase superfamily > LRR-VIII protein kinase families > protein kinase (LRR-VIII-1) (16):
- Misin01G365700
- Misin05G310500
- Misin06G302200
- Misin06G303400
- Misin11G000400
- Misin12G001200
- Misin14G074500
- Misin15G020600
- Misin15G091200
- Misin16G089500
- Misin16G176400
- Misin16G178200
- Misin17G092100
- Misin17G167900
- Misin17G169600
- MisinT437000

Protein modification > phosphorylation > TKL protein kinase superfamily > LRR-VIII protein kinase families > protein kinase (LRR-VIII-2) (14):
Misin03G148500, Misin12G204700, MisinT361200, Misin12G205000, MisinT326000, Misin11G212000, Misin11G211800, Misin07G136000, Misin11G211700, Misin03G146000, Misin04G164200, Misin11G211600, MisinT315400, Misin07G105500

Identifier: 18.4.1.8
Parent bin: Protein modification > phosphorylation > TKL protein kinase superfamily
Child terms with annotated genes: Protein modification > phosphorylation > TKL protein kinase superfamily > LRR-VIII protein kinase families > protein kinase (LRR-VIII-1) (16); Protein modification > phosphorylation > TKL protein kinase superfamily > LRR-VIII protein kinase families > protein kinase (LRR-VIII-2) (14)
